L-methionine biosynthesis via salvage pathway in Streptomyces calvus

Class: Amino-acid biosynthesis. Proteins placed by automatic annotation (unreviewed entries).

Sub-pathway: L-methionine from S-methyl-5-thio-alpha-D-ribose 1-phosphate
Step 1 of 6: S-methyl-5-thioribose-1-phosphate isomerase (EC 5.3.1.23). Genes: mtnA (CD934_20305, A0A514JTR8)
  5-(methylsulfanyl)-alpha-D-ribose 1-phosphate = 5-(methylsulfanyl)-D-ribulose 1-phosphate [RHEA:19989]
